# Taurine and hypotaurine metabolism - Candidatus Izimoplasma sp. HR1
KEGG pathway mbj00430
Organism: Candidatus Izimoplasma sp. HR1 (Prokaryotes > Bacteria > Mycoplasmatota > Izemoplasma)
The steps and any description are KEGG's general ones. This genome's genes are matched to them by orthology.
Class: Metabolism > Metabolism of other amino acids

## Phosphate acetyltransferase-acetate kinase pathway, acetyl-CoA => acetate (module M00579, complete in this genome)
1) Acetyl-CoA <=> Acetyl phosphate. Acetyl-CoA + Orthophosphate <=> CoA + Acetyl phosphate (R00230, EC 2.3.1.8). Catalysed by phosphate acetyltransferase: pta_1 (KQ51_00379).
2) Acetyl phosphate <=> Acetate. ATP + Acetate <=> ADP + Acetyl phosphate (R00315, EC 2.7.2.1). Catalysed by acetate kinase: ackA_1 (KQ51_00550), ackA_2 (KQ51_01092).

## Further reactions
- Taurine => 5-L-Glutamyl-taurine. (5-L-Glutamyl)-peptide + Taurine <=> Peptide + 5-L-Glutamyl-taurine (R01687, EC 2.3.2.2). Catalysed by gamma-glutamyltranspeptidase / glutathione hydrolase: ywrD (KQ51_01487).

## Modules complete in this genome
- Phosphate acetyltransferase-acetate kinase pathway, acetyl-CoA => acetate (M00579)
